A KEGG organism pathway
Organism: Candidatus Uabimicrobium amorphum (Prokaryotes > Bacteria > Planctomycetota > Uabimicrobium)
Projected from a reference pathway through KEGG orthologs, so not all of it need apply to this organism.

[Genes]
UABAM_00676: endonuclease III [K10773; EC 3.2.2.-, 4.2.99.18]
UABAM_04496: A/G-specific adenine glycosylase [K03575; EC 3.2.2.31]
UABAM_04388: formamidopyrimidine-DNA glycosylase [K10563; EC 3.2.2.23, 4.2.99.18]
UABAM_05762: DNA-3-methyladenine glycosylase [K01247; EC 3.2.2.21]
UABAM_04435: uracil-DNA glycosylase [K21929; EC 3.2.2.27]
UABAM_04022: exodeoxyribonuclease III [K01142; EC 3.1.11.2]
UABAM_01926: DNA polymerase [K02335; EC 2.7.7.7]
UABAM_03617: single-stranded-DNA-specific exonuclease [K07462; EC 3.1.-.-]
UABAM_06628: DNA ligase [K01972; EC 6.5.1.2]

The pathway described above: Base excision repair - Candidatus Uabimicrobium amorphum
KEGG pathway uam03410
Class: Genetic Information Processing > Replication and repair
